A KEGG organism pathway
Organism: Solea senegalensis (Senegalese sole) (Eukaryotes > Animals > Fishes > other Teleostei)
The steps and any description are KEGG's general ones. This genome's genes are matched to them by orthology.

Genes:
- fut8b (122784038): alpha-(1,6)-fucosyltransferase [K00717; EC 2.4.1.68]
- 122771426: N-acetyllactosaminide beta-1,3-N-acetylglucosaminyltransferase 2-like [K00741; EC 2.4.1.149]
- si:dkey-160o24.3 (122778150): N-acetyllactosaminide beta-1,3-N-acetylglucosaminyltransferase 2 isoform X1 [K00741; EC 2.4.1.149]
- b3gnt2b (122781905): N-acetyllactosaminide beta-1,3-N-acetylglucosaminyltransferase 2 [K00741; EC 2.4.1.149]
- si:dkey-175m17.6 (122787025): N-acetyllactosaminide beta-1,3-N-acetylglucosaminyltransferase 2 [K00741; EC 2.4.1.149]
- st3gal1l2 (122786116): CMP-N-acetylneuraminate-beta-galactosamide- alpha-2,3-sialyltransferase 1 [K00780; EC 2.4.3.2, 2.4.3.4]
- st3gal3b (122768376): ST3 beta-galactoside alpha-2,3-sialyltransferase 3b isoform X1 [K00781; EC 2.4.3.6]
- 122780291: CMP-N-acetylneuraminate-beta-1,4-galactoside alpha-2,3-sialyltransferase-like [K00781; EC 2.4.3.6]
- chst1 (122771976): carbohydrate sulfotransferase 1 [K01022; EC 2.8.2.21]
- 122775490: carbohydrate sulfotransferase 1-like [K01022; EC 2.8.2.21]
- si:ch73-62b13.1 (122775528): carbohydrate sulfotransferase 1-like [K01022; EC 2.8.2.21]
- st3gal2 (122775551): CMP-N-acetylneuraminate-beta-galactosamide- alpha-2,3-sialyltransferase 2 [K03368; EC 2.4.3.2, 2.4.3.4]
- chst2b (122769362): carbohydrate sulfotransferase 2 [K04745; EC 2.8.2.-]
- 122774288: beta-1,4-galactosyltransferase 1-like [K07966; EC 2.4.1.22, 2.4.1.90, 2.4.1.38, 2.4.1.-]
- b4galt1l (122778195): beta-1,4-galactosyltransferase 1 [K07966; EC 2.4.1.22, 2.4.1.90, 2.4.1.38, 2.4.1.-]
- b4galt2 (122759998): beta-1,4-galactosyltransferase 2 [K07967; EC 2.4.1.22, 2.4.1.90, 2.4.1.38, 2.4.1.-]
- 122762450: beta-1,4-galactosyltransferase 3-like [K07968; EC 2.4.1.90, 2.4.1.38, 2.4.1.-]
- 122774357: beta-1,4-galactosyltransferase 3-like [K07968; EC 2.4.1.90, 2.4.1.38, 2.4.1.-]
- b4galt3 (122777587): beta-1,4-galactosyltransferase 3 [K07968; EC 2.4.1.90, 2.4.1.38, 2.4.1.-]
- b4galt4 (122780202): beta-1,4-galactosyltransferase 4 [K07969; EC 2.4.1.90, 2.4.1.275, 2.4.1.-]
- b3gnt7l (122777486): UDP-GlcNAc:betaGal beta-1,3-N-acetylglucosaminyltransferase 7, like [K09664; EC 2.4.1.-]
- b3gnt7 (122780389): UDP-GlcNAc:betaGal beta-1,3-N-acetylglucosaminyltransferase 7 [K09664; EC 2.4.1.-]
- 122762331: carbohydrate sulfotransferase 6-like [K09671; EC 2.8.2.-]
- 122775796: carbohydrate sulfotransferase 6-like [K09671; EC 2.8.2.-]
- 122776530: carbohydrate sulfotransferase 6-like [K09671; EC 2.8.2.-]

Name of this pathway: Glycosaminoglycan biosynthesis - keratan sulfate - Solea senegalensis (Senegalese sole)
KEGG pathway ssen00533
Class: Metabolism > Glycan biosynthesis and metabolism

Keratan sulfate (KS) is a glycosaminoglycan with the basic disaccharide unit of N-acetyllactosamine, Gal(b1-4)GlcNAc(b1-3), with sulfate esters at C-6 of GlcNAc and Gal residues. There are two types of KS distinguished by the protein linkage: type I for N-linked via the N-glycan core structure and type II for O-linked via the O-glycan core 2 structure.
